MapMan bin: Vesicle trafficking > Golgi-ER retrograde trafficking > vesicle tethering > DSL1 tethering complex > component MIP2
Species: Selaginella moellendorffii
Database: MapMan bin assignment (PLAZA 5.0)
Identifier: 22.2.3.2.3
Parent bin: Vesicle trafficking > Golgi-ER retrograde trafficking > vesicle tethering > DSL1 tethering complex

Genes assigned to this bin (1):
- SMO356G0059
